# Lipid metabolism > lipid degradation > sphingolipid degradation > ceramidase activities

Organism: Utricularia gibba
Source: MapMan bin assignment (PLAZA 5.0)

Lipid metabolism > lipid degradation > sphingolipid degradation > ceramidase activities > neutral ceramidase (NCER) (1):
- unitig_736.g22897

Lipid metabolism > lipid degradation > sphingolipid degradation > ceramidase activities > alkaline ceramidase (ACER) (1):
unitig_578.g16274

Lipid metabolism > lipid degradation > sphingolipid degradation > ceramidase activities > alkaline ceramidase (TOD1) (1):
- unitig_578.g16132

Identifier: 5.7.5.2
Parent bin: Lipid metabolism > lipid degradation > sphingolipid degradation
Child terms with annotated genes: Lipid metabolism > lipid degradation > sphingolipid degradation > ceramidase activities > neutral ceramidase (NCER) (1); Lipid metabolism > lipid degradation > sphingolipid degradation > ceramidase activities > alkaline ceramidase (ACER) (1); Lipid metabolism > lipid degradation > sphingolipid degradation > ceramidase activities > alkaline ceramidase (TOD1) (1)
